Organism: Furculomyces boomerangus. Proteins placed by automatic annotation (unreviewed entries).

Sub-pathway: L-homocysteine from S-adenosyl-L-homocysteine
Step 1 of 1: adenosylhomocysteinase (EC 3.13.2.1). Genes: BB559_004417 (A0A2T9YER1)
  S-adenosyl-L-homocysteine + H2O = L-homocysteine + adenosine [RHEA:21708]

Pathway: L-homocysteine biosynthesis (amino-acid biosynthesis) in Furculomyces boomerangus.
